Organism: Williamsia limnetica. Proteins placed by automatic annotation (unreviewed entries).

Member: coproporphyrin ferrochelatase (EC 4.99.1.9). Genes: cpfC (DFR67_101363, A0A318RTA5)
  Fe-coproporphyrin III + 2 H(+) = coproporphyrin III + Fe(2+) [RHEA:49572]

Pathway: protoheme biosynthesis (porphyrin-containing compound metabolism) in Williamsia limnetica.
